Folate biosynthesis - Pseudolysobacter antarcticus
KEGG pathway xbc00790
Organism: Pseudolysobacter antarcticus (Prokaryotes > Bacteria > other Gammaproteobacteria > Pseudolysobacter)
The steps and any description are KEGG's general ones. This genome's genes are matched to them by orthology.
Only part of this genome's gene assignments is listed here.
Class: Metabolism > Metabolism of cofactors and vitamins

Tetrahydrofolate biosynthesis, GTP => THF (module M00126, complete in this genome)
1) GTP => Formamidopyrimidine nucleoside triphosphate. GTP + H2O <=> Formamidopyrimidine nucleoside triphosphate (R00428, EC 3.5.4.16). Catalysed by GTP cyclohydrolase IB: ELE36_12430.
2) Formamidopyrimidine nucleoside triphosphate => 2,5-Diaminopyrimidine nucleoside triphosphate. Formamidopyrimidine nucleoside triphosphate + H2O <=> 2,5-Diaminopyrimidine nucleoside triphosphate + Formate (R05046, EC 3.5.4.16). Catalysed by GTP cyclohydrolase IB: ELE36_12430.
3) 2,5-Diaminopyrimidine nucleoside triphosphate <=> 2,5-Diamino-6-(5'-triphosphoryl-3',4'-trihydroxy-2'-oxopentyl)-amino-4-oxopyrimidine (R05048, EC 3.5.4.16). Catalysed by GTP cyclohydrolase IB: ELE36_12430.
4) 2,5-Diamino-6-(5'-triphosphoryl-3',4'-trihydroxy-2'-oxopentyl)-amino-4-oxopyrimidine => 7,8-Dihydroneopterin 3'-triphosphate. 7,8-Dihydroneopterin 3'-triphosphate + H2O <=> 2,5-Diamino-6-(5'-triphosphoryl-3',4'-trihydroxy-2'-oxopentyl)-amino-4-oxopyrimidine (R04639, EC 3.5.4.16). Catalysed by GTP cyclohydrolase IB: ELE36_12430.
5) 7,8-Dihydroneopterin 3'-triphosphate => Dihydroneopterin phosphate. Reaction R04638.
6) Dihydroneopterin phosphate => 7,8-Dihydroneopterin. Reaction R04621.
- Alternative to steps 5-6: 7,8-Dihydroneopterin 3'-triphosphate => 7,8-Dihydroneopterin. 7,8-Dihydroneopterin 3'-triphosphate + 3 H2O <=> 7,8-Dihydroneopterin + 3 Orthophosphate (R04620, EC 3.1.3.1). Catalysed by alkaline phosphatase D: ELE36_00810, ELE36_02285.
7) 7,8-Dihydroneopterin => 6-(Hydroxymethyl)-7,8-dihydropterin. 7,8-Dihydroneopterin <=> Glycolaldehyde + 6-(Hydroxymethyl)-7,8-dihydropterin (R03504, EC 4.1.2.25). Catalysed by 7,8-dihydroneopterin aldolase/epimerase/oxygenase: folB (ELE36_18450).
8) 6-(Hydroxymethyl)-7,8-dihydropterin => 6-Hydroxymethyl-7,8-dihydropterin diphosphate. ATP + 6-(Hydroxymethyl)-7,8-dihydropterin <=> AMP + 6-Hydroxymethyl-7,8-dihydropterin diphosphate (R03503, EC 2.7.6.3). Catalysed by 2-amino-4-hydroxy-6-hydroxymethyldihydropteridine diphosphokinase: folK (ELE36_11450), folK (ELE36_18445).
9) From the product of step 7: 6-(Hydroxymethyl)-7,8-dihydropterin => Dihydropteroate. 6-(Hydroxymethyl)-7,8-dihydropterin + 4-Aminobenzoate <=> Dihydropteroate + H2O (R03066, EC 2.5.1.15). Catalysed by dihydropteroate synthase: folP (ELE36_13860).
10) From the product of step 8: 6-Hydroxymethyl-7,8-dihydropterin diphosphate => Dihydropteroate. 6-Hydroxymethyl-7,8-dihydropterin diphosphate + 4-Aminobenzoate <=> Diphosphate + Dihydropteroate (R03067, EC 2.5.1.15). Catalysed by dihydropteroate synthase: folP.
11) Dihydropteroate => Dihydrofolate. ATP + Dihydropteroate + L-Glutamate <=> ADP + Orthophosphate + Dihydrofolate (R02237, EC 6.3.2.12, 6.3.2.17). Catalysed by dihydrofolate synthase / folylpolyglutamate synthase: folC (ELE36_14000).
12) Dihydrofolate <=> Tetrahydrofolate. Tetrahydrofolate + NAD+ <=> Dihydrofolate + NADH + H+ (R00936, EC 1.5.1.3). Catalysed by dihydrofolate reductase: ELE36_05680. Alternatively: Tetrahydrofolate + NADP+ <=> Dihydrofolate + NADPH + H+ (R00939, EC 1.5.1.3). Catalysed by dihydrofolate reductase: ELE36_05680.

PreQ1 biosynthesis, GTP => 7-Aminomethyl-7-deazaguanine (module M00988, complete in this genome)
1) GTP => Formamidopyrimidine nucleoside triphosphate. Reaction R00428 (ELE36_12430), as in step 1 of module M00126.
2) Formamidopyrimidine nucleoside triphosphate => 2,5-Diaminopyrimidine nucleoside triphosphate. Reaction R05046 (ELE36_12430), as in step 2 of module M00126.
3) 2,5-Diaminopyrimidine nucleoside triphosphate => 2,5-Diamino-6-(5'-triphosphoryl-3',4'-trihydroxy-2'-oxopentyl)-amino-4-oxopyrimidine. Reaction R05048 (ELE36_12430), as in step 3 of module M00126.
4) 2,5-Diamino-6-(5'-triphosphoryl-3',4'-trihydroxy-2'-oxopentyl)-amino-4-oxopyrimidine => 7,8-Dihydroneopterin 3'-triphosphate. Reaction R04639 (ELE36_12430), as in step 4 of module M00126.
5) 7,8-Dihydroneopterin 3'-triphosphate => 6-Carboxy-5,6,7,8-tetrahydropterin. 7,8-Dihydroneopterin 3'-triphosphate + H2O <=> 6-Carboxy-5,6,7,8-tetrahydropterin + Acetaldehyde + Triphosphate (R09959, EC 4.1.2.50). Catalysed by 6-pyruvoyltetrahydropterin/6-carboxytetrahydropterin synthase: queD (ELE36_02115).
6) 6-Carboxy-5,6,7,8-tetrahydropterin => 7-Carboxy-7-carbaguanine. 6-Carboxy-5,6,7,8-tetrahydropterin <=> 7-Carboxy-7-carbaguanine + Ammonia (R10002, EC 4.3.99.3). Catalysed by 7-carboxy-7-deazaguanine synthase: queE (ELE36_04015).
7) 7-Carboxy-7-carbaguanine => 7-Cyano-7-carbaguanine. 2 ATP + Ammonia + 7-Carboxy-7-carbaguanine <=> 2 AMP + 2 Diphosphate + 7-Cyano-7-carbaguanine (R09978, EC 6.3.4.20). Catalysed by 7-cyano-7-deazaguanine synthase: queC (ELE36_04020).
8) 7-Cyano-7-carbaguanine => 7-Aminomethyl-7-carbaguanine. 7-Aminomethyl-7-carbaguanine + 2 NADP+ <=> 7-Cyano-7-carbaguanine + 2 NADPH + 2 H+ (R07605, EC 1.7.1.13). Catalysed by 7-cyano-7-deazaguanine reductase: queF (ELE36_08125).

Molybdenum cofactor biosynthesis, GTP => molybdenum cofactor (module M00880, complete in this genome)
1) GTP => (8S)-3',8-Cyclo-7,8-dihydroguanosine 5'-triphosphate. GTP + S-Adenosyl-L-methionine + Reduced acceptor <=> (8S)-3',8-Cyclo-7,8-dihydroguanosine 5'-triphosphate + 5'-Deoxyadenosine + L-Methionine + Acceptor (R09394, EC 4.1.99.22). Catalysed by GTP 3',8-cyclase: moaA (ELE36_07855).
2) (8S)-3',8-Cyclo-7,8-dihydroguanosine 5'-triphosphate => Precursor Z. (8S)-3',8-Cyclo-7,8-dihydroguanosine 5'-triphosphate + H2O <=> Precursor Z + Diphosphate (R11372, EC 4.6.1.17). Catalysed by cyclic pyranopterin monophosphate synthase: moaC (ELE36_07860).
3) Precursor Z => Molybdopterin. Precursor Z + 2 Thiocarboxy-[sulfur-carrier protein] <=> Molybdopterin + 2 Sulfur-carrier protein (R09395, EC 2.8.1.12). Catalysed by molybdopterin synthase catalytic subunit: ELE36_07870.
4) Molybdopterin => Adenylated molybdopterin. ATP + Molybdopterin <=> Diphosphate + Adenylated molybdopterin (R09726, EC 2.7.7.75). Catalysed by molybdopterin adenylyltransferase: moaB (ELE36_15225).
5) Adenylated molybdopterin => Molybdoenzyme molybdenum cofactor. Adenylated molybdopterin + Molybdate <=> Molybdoenzyme molybdenum cofactor + AMP + H2O (R09735, EC 2.10.1.1). Catalysed by molybdopterin molybdotransferase: ELE36_09915.

Further reactions
- GTP => 2,5-Diamino-6-(5-phospho-D-ribosylamino)pyrimidin-4(3H)-one. GTP + 4 H2O <=> Formate + 2,5-Diamino-6-(5-phospho-D-ribosylamino)pyrimidin-4(3H)-one + 2 Orthophosphate (R00425, EC 3.5.4.25). Catalysed by 3,4-dihydroxy 2-butanone 4-phosphate synthase / GTP cyclohydrolase II: ribB (ELE36_03590).
- 7,8-Dihydroneopterin 3'-triphosphate => 6-Pyruvoyltetrahydropterin. 7,8-Dihydroneopterin 3'-triphosphate <=> 6-Pyruvoyltetrahydropterin + Triphosphate (R04286, EC 4.2.3.12). Catalysed by 6-pyruvoyltetrahydropterin/6-carboxytetrahydropterin synthase: queD.
- 7,8-Dihydroneopterin => 7,8-Dihydroxanthopterin. 7,8-Dihydroneopterin + Oxygen <=> 7,8-Dihydroxanthopterin + Formate + Glycolaldehyde (R11037, EC 1.13.11.81). Catalysed by 7,8-dihydroneopterin aldolase/epimerase/oxygenase: folB.
- 7,8-Dihydroneopterin <=> 7,8-Dihydromonapterin (R11073, EC 5.1.99.8). Catalysed by 7,8-dihydroneopterin aldolase/epimerase/oxygenase: folB.
- Dihydrofolate <=> Folate. Dihydrofolate + NAD+ <=> Folate + NADH + H+ (R02235, EC 1.5.1.3). Catalysed by dihydrofolate reductase: ELE36_05680.
- Folate => Tetrahydrofolate. Tetrahydrofolate + 2 NAD+ <=> Folate + 2 NADH + 2 H+ (R00937, EC 1.5.1.3). Catalysed by dihydrofolate reductase: ELE36_05680.
- Tetrahydrofolate <=> THF-L-glutamate. ATP + Tetrahydrofolate + L-Glutamate <=> ADP + Orthophosphate + THF-L-glutamate (R00942, EC 6.3.2.17). Catalysed by dihydrofolate synthase / folylpolyglutamate synthase: folC.
- Folate => Tetrahydrofolate. Tetrahydrofolate + 2 NADP+ <=> Folate + 2 NADPH + 2 H+ (R00940, EC 1.5.1.3). Catalysed by dihydrofolate reductase: ELE36_05680.
- Dihydrofolate <=> Folate. Dihydrofolate + NADP+ <=> Folate + NADPH + H+ (R02236, EC 1.5.1.3). Catalysed by dihydrofolate reductase: ELE36_05680.
- Tetrahydrobiopterin => 4a-Hydroxytetrahydrobiopterin. L-Phenylalanine + Tetrahydrobiopterin + Oxygen <=> L-Tyrosine + 4a-Hydroxytetrahydrobiopterin (R07211, EC 1.14.16.1). Catalysed by phenylalanine-4-hydroxylase: ELE36_00245.
- 4a-Hydroxytetrahydrobiopterin => Dihydrobiopterin. 4a-Hydroxytetrahydrobiopterin <=> Dihydrobiopterin + H2O (R04734, EC 4.2.1.96). Catalysed by 4a-hydroxytetrahydrobiopterin dehydratase: ELE36_09480.
- 7,8-Dihydrobiopterin => Tetrahydrobiopterin. Tetrahydrobiopterin + NADP+ <=> 7,8-Dihydrobiopterin + NADPH + H+ (R11765, EC 1.5.1.3, 1.5.1.33). Catalysed by dihydrofolate reductase: ELE36_05680; pteridine reductase: ELE36_18430.
- Molybdoenzyme molybdenum cofactor => Guanylyl molybdenum cofactor. Molybdoenzyme molybdenum cofactor + GTP <=> Guanylyl molybdenum cofactor + Diphosphate (R11581, EC 2.7.7.77). Catalysed by molybdenum cofactor guanylyltransferase: mobA (ELE36_09910).
- Molybdoenzyme molybdenum cofactor => Cytidylyl molybdenum cofactor. Molybdoenzyme molybdenum cofactor + CTP <=> Cytidylyl molybdenum cofactor + Diphosphate (R11582, EC 2.7.7.76). Catalysed by molybdenum cofactor cytidylyltransferase: ELE36_00675.
- 4-Amino-4-deoxychorismate => 4-Aminobenzoate. 4-Amino-4-deoxychorismate <=> 4-Aminobenzoate + Pyruvate (R05553, EC 4.1.3.38). Catalysed by 4-amino-4-deoxychorismate lyase: ELE36_07580.
- Biopterin => Tetrahydrobiopterin. Tetrahydrobiopterin + 2 NADP+ <=> Biopterin + 2 NADPH + 2 H+ (R01812, EC 1.5.1.33). Catalysed by pteridine reductase: ELE36_18430.
- Biopterin => 7,8-Dihydrobiopterin. 7,8-Dihydrobiopterin + NADP+ <=> Biopterin + NADPH + H+ (R12644, EC 1.5.1.33). Catalysed by pteridine reductase: ELE36_18430.
- Chorismate => 4-Amino-4-deoxychorismate. Chorismate + 2 L-Glutamine + H2O <=> 4-Amino-4-deoxychorismate + 2 L-Glutamate + Ammonia (R12939, EC 2.6.1.123). Catalysed by 4-amino-4-deoxychorismate synthase (2-amino-4-deoxychorismate-forming) component I: ELE36_07575.
- THF-polyglutamate <=> THF-polyglutamate. ATP + THF-polyglutamate(n) + L-Glutamate <=> ADP + Orthophosphate + THF-polyglutamate(n+1) (R04241, EC 6.3.2.17). Catalysed by dihydrofolate synthase / folylpolyglutamate synthase: folC.

Modules complete in this genome
- Tetrahydrofolate biosynthesis, GTP => THF (M00126)
- Molybdenum cofactor biosynthesis, GTP => molybdenum cofactor (M00880)
- PreQ1 biosynthesis, GTP => 7-Aminomethyl-7-deazaguanine (M00988)
